1-deoxy-D-xylulose 5-phosphate biosynthesis in Oligella urethralis DNF00040

Class: Metabolic intermediate biosynthesis. Proteins placed by automatic annotation (unreviewed entries).

Sub-pathway: 1-deoxy-D-xylulose 5-phosphate from D-glyceraldehyde 3-phosphate and pyruvate
Step 1 of 1: 1-deoxy-D-xylulose-5-phosphate synthase (EC 2.2.1.7). Genes: dxs (HMPREF2130_09230, A0A095Z3D6)
  D-glyceraldehyde 3-phosphate + pyruvate + H(+) = 1-deoxy-D-xylulose 5-phosphate + CO2 [RHEA:12605]
